Cholesterol biosynthesis II (via 24,25-dihydrolanosterol)

Organism: Triticum timopheevii subsp. timopheevii
Source: Plant Reactome R-TTI-1119286; GO: obsolete cholesterol biosynthetic process via 24,25-dihydrolanosterol (GO:0033488)

Inferred computationally, by protein orthology, from the curated rice pathway; names of forms and residue numbers follow that pathway's proteins.

Parent pathway: Fatty acid and lipid metabolism

Steps, following the curated links (steps without a link are placed after those that make their inputs):

Step 1. 4,4-dimethyl-5alpha-cholesta-8-en-3-beta-ol+O2+NAD(P)H->4alpha-hydroxymethyl-4beta-methyl-5alpha-cholesta-8-en-3beta-ol+H2O+NAD(P)+
Inputs: 4,4-dimethyl-5alpha-cholesta-8-en-3-beta-ol + O2 + NAD(P)H
Outputs: 4alpha-hydroxymethyl-4beta-methyl-5alpha-cholesta-8-en-3beta-ol + H2O + NAD(P)+
Takes place in: cytosol
Catalyst: Homologues of fatty acid hydroxylase (LOC_OS11G48020.1), C-4 methylsterol oxidase activity (EC 1.14.18.9)
Where:
  NAD(P)H = any of NADH, NADPH
  NAD(P)+ = any of NAD+, NADP+
  Homologues of fatty acid hydroxylase (LOC_OS11G48020.1) = any of Tritim_EIv0.3_0714320, Tritim_EIv0.3_0850570
Next: step 2

Step 2. 4alpha-hydroxymethyl-4beta-methyl-5alpha-cholesta-8-en-3beta-ol+O2+NAD(P)H->4alpha-formyl-4beta-methyl-5alpha-cholesta-8-en-3beta-ol+H2O+NAD(P)+
Inputs: 4alpha-hydroxymethyl-4beta-methyl-5alpha-cholesta-8-en-3beta-ol + O2 + NAD(P)H
Outputs: 4alpha-formyl-4beta-methyl-5alpha-cholesta-8-en-3beta-ol + H2O + NAD(P)+
Takes place in: cytosol
Catalyst: Homologues of fatty acid hydroxylase (LOC_OS11G48020.1), C-4 methylsterol oxidase activity (EC 1.14.18.9)
Next: step 3

Step 3. 4alpha-formyl-4beta-methyl-5alpha-cholesta-8-en-3beta-ol+O2+NAD(P)H->4alpha-carboxy-4beta-methyl-5alpha-cholesta-8-en-3beta-ol+H2O+NAD(P)+
Inputs: 4alpha-formyl-4beta-methyl-5alpha-cholesta-8-en-3beta-ol + O2 + NAD(P)H
Outputs: 4alpha-carboxy-4beta-methyl-5alpha-cholesta-8-en-3beta-ol + H2O + NAD(P)+
Takes place in: cytosol
Catalyst: Homologues of fatty acid hydroxylase (LOC_OS11G48020.1), C-4 methylsterol oxidase activity (EC 1.14.18.9)

Step 4. 4alpha-methyl-cholesta-8-enol+O2+NAD(P)H->4alpha-hydroxymethyl-5alpha-cholesta-8-en-3beta-ol+H2O+NAD(P)+
Inputs: 4alpha-methyl-cholesta-8-enol + O2 + NAD(P)H
Outputs: 4alpha-hydroxymethyl-5alpha-cholesta-8-en-3beta-ol + H2O + NAD(P)+
Takes place in: cytosol
Catalyst: Homologues of fatty acid hydroxylase (LOC_OS11G48020.1), C-4 methylsterol oxidase activity (EC 1.14.18.9)
Next: step 5

Step 5. 4alpha-hydroxymethyl-5alpha-cholesta-8-en-3beta-ol+O2+NAD(P)H->4alpha-formyl-5alpha-cholesta-8-en-3beta-ol+H2O+NAD(P)+
Inputs: 4alpha-hydroxymethyl-5alpha-cholesta-8-en-3beta-ol + O2 + NAD(P)H
Outputs: 4alpha-formyl-5alpha-cholesta-8-en-3beta-ol + H2O + NAD(P)+
Takes place in: cytosol
Catalyst: Homologues of fatty acid hydroxylase (LOC_OS11G48020.1), C-4 methylsterol oxidase activity (EC 1.14.18.9)
Next: step 6

Step 6. 4alpha-formyl-5alpha-cholesta-8-en-3beta-ol+O2+NAD(P)H->4alpha-carboxy-5alpha-cholesta-8-en-3beta-ol+H2O+NAD(P)+
Inputs: 4alpha-formyl-5alpha-cholesta-8-en-3beta-ol + O2 + NAD(P)H
Outputs: 4alpha-carboxy-5alpha-cholesta-8-en-3beta-ol + H2O + NAD(P)+
Takes place in: cytosol
Catalyst: Homologues of fatty acid hydroxylase (LOC_OS11G48020.1), C-4 methylsterol oxidase activity (EC 1.14.18.9)

Step 7. Farnesyl-diphosphate farnesyltransferase
Inputs: FAPP
Outputs: PPi + PSQPP
Takes place in: cytosol
Catalyst: Homologues of squalene synthetase (LOC_OS03G59040.1), obsolete farnesyl-diphosphate farnesyltransferase activity (EC 2.5.1.21)
Where:
  FAPP = 2-trans,6-trans-farnesyl diphosphate(3-)
  PSQPP = presqualene diphosphate
  Homologues of squalene synthetase (LOC_OS03G59040.1) = any of Tritim_EIv0.3_1140060, Tritim_EIv0.3_1176860, Tritim_EIv0.3_1011390, Tritim_EIv0.3_0664510
Next: step 8

Step 8. presqualene diphosphate+NAD(P)H->squalene+NAD(P)++diphosphate
Inputs: PSQPP + NAD(P)H
Outputs: SQNE + NAD(P)+ + PPi
Takes place in: cytosol
Catalyst: Homologues of squalene synthetase (LOC_OS03G59040.1), obsolete farnesyl-diphosphate farnesyltransferase activity (EC 2.5.1.21)
Where:
  SQNE = squalene

Step 9. zymostenol->lathosterol
Inputs: ZSOL
Outputs: lathosterol
Takes place in: cytosol
Catalyst: Homologues of 3-beta-hydroxysteroid-Delta-isomerase (LOC_OS01G01369.1), cholestenol delta-isomerase activity (EC 5.3.3.5)
Where:
  ZSOL = zymosterol
  lathosterol = 5alpha-cholest-7-en-3beta-ol
  Homologues of 3-beta-hydroxysteroid-Delta-isomerase (LOC_OS01G01369.1) = any of Tritim_EIv0.3_0574260, Tritim_EIv0.3_0470930

Genes (8): Tritim_EIv0.3_0470930, Tritim_EIv0.3_0574260, Tritim_EIv0.3_0664510, Tritim_EIv0.3_0714320, Tritim_EIv0.3_0850570, Tritim_EIv0.3_1011390, Tritim_EIv0.3_1140060, Tritim_EIv0.3_1176860